Organism: Anopheles gambiae. Proteins placed by automatic annotation (unreviewed entries).

Member: tetrahydrofolate synthase (EC 6.3.2.17). Genes: 1275381 (Q5TSB4)
  (6S)-5,6,7,8-tetrahydrofolyl-(gamma-L-Glu)(n) + L-glutamate + ATP = (6S)-5,6,7,8-tetrahydrofolyl-(gamma-L-Glu)(n+1) + ADP + phosphate + H(+) [RHEA:10580]

Pathway: tetrahydrofolylpolyglutamate biosynthesis (cofactor biosynthesis) in Anopheles gambiae.
